AMP biosynthesis via de novo pathway in Notodromas monacha

Class: Purine metabolism. Proteins placed by automatic annotation (unreviewed entries).

Sub-pathway: AMP from IMP
Step 1 of 2: adenylosuccinate synthase (EC 6.3.4.4). Genes: NMOB1V02_LOCUS5180 (A0A7R9GE29)
  IMP + L-aspartate + GTP = N(6)-(1,2-dicarboxyethyl)-AMP + GDP + phosphate + 2 H(+) [RHEA:15753]
